# Lipid metabolism > fatty acid metabolism > endoplasmic reticulum-localized fatty acid elongase (FAE) system > fatty acid elongation complex > 3-hydroxyacyl-CoA dehydratase (HCD)

Organism: Lotus japonicus
Source: MapMan bin assignment (MapMan store resource 543)

Genes assigned to this bin (1):
- lotjagi4g1v0160100

Identifier: 5.1.6.1.3
Parent bin: Lipid metabolism > fatty acid metabolism > endoplasmic reticulum-localized fatty acid elongase (FAE) system > fatty acid elongation complex
